Lipid IV(A) biosynthesis in Chryseobacterium soldanellicola

Class: Glycolipid biosynthesis. Proteins placed by automatic annotation (unreviewed entries).

Sub-pathway: lipid IV(A) from (3R)-3-hydroxytetradecanoyl-[acyl-carrier-protein] and UDP-N-acetyl-alpha-D-glucosamine
Step 2 of 6: UDP-3-O-acyl-N-acetylglucosamine deacetylase (EC 3.5.1.108); 3-hydroxyacyl-[acyl-carrier-protein] dehydratase (EC 4.2.1.59). Genes: fabZ (SAMN05421664_2356, A0A1H1D8Q6)
  a UDP-3-O-[(3R)-3-hydroxyacyl]-N-acetyl-alpha-D-glucosamine + H2O = a UDP-3-O-[(3R)-3-hydroxyacyl]-alpha-D-glucosamine + acetate [RHEA:67816]
  a (3R)-hydroxyacyl-[ACP] = a (2E)-enoyl-[ACP] + H2O [RHEA:13097]
Step 6 of 6: tetraacyldisaccharide 4'-kinase (EC 2.7.1.130). Genes: lpxK (SAMN05421664_2667, A0A1H1DVZ0)
  a lipid A disaccharide + ATP = a lipid IVA + ADP + H(+) [RHEA:67840]
